EMBL GEMs Xenorhabdus hominickii ANU1: Cysteine Metabolism
Organism: Xenorhabdus hominickii ANU1
13 reactions and 25 genes.
The model file names no subsystems; reactions are grouped by the subsystem or pathway that their identifiers have in BiGG, VMH, KEGG or MetaCyc, so a group may be only a fragment of its pathway.

1. Alanyl aminopeptidase (cys-gly) (AMPTASECG), EC 3.4.13.18
   Cys-Gly + H2O -> L-Cysteine + Glycine  (cytosol)
   Genes: WP_069315069.1 or WP_069315075.1 or WP_069316364.1 or WP_069316629.1 or WP_069317148.1

2. Cysteine Desulfhydrase (CYSDS), EC 4.4.1.8
   L-Cysteine + H2O -> Hydrogen sulfide + Ammonium + Pyruvate  (cytosol)
   Genes: WP_069316888.1 or WP_069317081.1

3. Cysteine synthase (CYSS), EC 2.5.1.65
   O-Acetyl-L-serine + Hydrogen sulfide -> Acetate + L-Cysteine + H+  (cytosol)
   Genes: WP_069315102.1 or WP_069316823.1

4. Cysteine desulfurase (CYSDSF)
   L-Cysteine -> L-Alanine + Sulfur  (cytosol)
   Genes: WP_069315069.1

5. D-cysteine desulfhydrase (CYSDDS), EC 4.4.1.15
   D-Cysteine + H2O -> Hydrogen sulfide + Ammonium + Pyruvate  (cytosol)
   Genes: WP_069315302.1

6. Sulfate adenyltransferase (SADT2), EC 2.7.7.4
   ATP + GTP + H2O + Sulfate -> Adenosine 5'-phosphosulfate + GDP + Phosphate + Diphosphate  (cytosol)
   Genes: WP_069317694.1 or (WP_069318118.1 and WP_069318119.1)

7. Adenylyl-sulfate kinase (ADSK), EC 2.7.1.25
   Adenosine 5'-phosphosulfate + ATP -> ADP + H+ + 3'-Phosphoadenylyl sulfate  (cytosol)
   Genes: WP_069317042.1 or WP_069318120.1

8. Phosphoadenylyl-sulfate reductase (thioredoxin) (PAPSR), EC 1.8.4.8
   3'-Phosphoadenylyl sulfate + Reduced thioredoxin -> 2 H+ + Adenosine 3',5'-bisphosphate + Sulfite + Oxidized thioredoxin  (cytosol)
   Genes: WP_069317295.1 or WP_069318107.1 or (WP_069317295.1 and WP_069318107.1)

9. 3',5'-bisphosphate nucleotidase (BPNT), EC 3.1.3.7
   H2O + Adenosine 3',5'-bisphosphate -> AMP + Phosphate  (cytosol)
   Genes: WP_069317227.1

10. Sulfite reductase  NADPH2 (SULR), EC 1.8.1.2
   5 H+ + 3 Nicotinamide adenine dinucleotide phosphate - reduced + Sulfite -> 3 H2O + Hydrogen sulfide + 3 Nicotinamide adenine dinucleotide phosphate  (cytosol)
   Genes: WP_069317470.1 or (WP_069318105.1 and WP_069318106.1)

11. Phosphoadenylyl-sulfate reductase (glutaredoxin) (PAPSR2), EC 1.8.4.8
   Glutaredoxin (reduced) + 3'-Phosphoadenylyl sulfate -> Glutaredoxin (oxidized) + 2 H+ + Adenosine 3',5'-bisphosphate + Sulfite  (cytosol)
   Genes: WP_069316030.1 or WP_069316417.1 or WP_069318107.1 or (WP_069316030.1 and WP_069318107.1) or (WP_069316417.1 and WP_069318107.1)

12. Serine O-acetyltransferase (SERAT), EC 2.3.1.30
   Acetyl-CoA + L-Serine <-> O-Acetyl-L-serine + Coenzyme A  (cytosol)
   Genes: WP_069317394.1

13. O-acetyl-L-serine sulfhydrylase (SLCYSS), EC 2.5.1.47
   O-Acetyl-L-serine + Thiosulfate -> Acetate + S-Sulfo-L-cysteine  (cytosol)
   Genes: WP_069315290.1